Glutathione biosynthesis in Carlito syrichta

Class: Sulfur metabolism. Proteins placed by automatic annotation (unreviewed entries).

Sub-pathway: glutathione from L-cysteine and L-glutamate
Step 1 of 2: glutamate--cysteine ligase (EC 6.3.2.2). Genes: GCLC (A0A1U7TDK6)
  L-cysteine + L-glutamate + ATP = gamma-L-glutamyl-L-cysteine + ADP + phosphate + H(+) [RHEA:13285]
Step 2 of 2: glutathione synthase (EC 6.3.2.3). Genes: GSS (A0A1U7UE95)
  gamma-L-glutamyl-L-cysteine + glycine + ATP = glutathione + ADP + phosphate + H(+) [RHEA:13557]

Not placed at a step:
Other members. Genes: GCLM (A0A3Q0DLM9)
